Malonyl-CoA biosynthesis in Triplophysa tibetana

Class: Lipid metabolism. Proteins placed by automatic annotation (unreviewed entries).

Other members. Genes: E1301_Tti009440 (A0A5A9P3M8), E1301_Tti008953 (A0A5A9P482)
